GABA B receptor activation

Organism: Canis familiaris
Source: Reactome R-CFA-977444; GO: chemical synaptic transmission (GO:0007268)

Inferred computationally, by protein orthology, from the curated human pathway; names of forms and residue numbers follow that pathway's proteins.

PMID: 20655485

Parent pathway: GABA receptor activation
Sub-pathways:
- Activation of GABAB receptors

Steps:

(1) GABAB heterodimeric receptor binds GABA
Equation: GABA [extracellular region] + GABBR1:GABBR2 [plasma membrane] → GABBR1:GABBR2:GABA [plasma membrane]
Where:
  GABA = gamma-aminobutyric acid zwitterion
  GABBR1:GABBR2 = complex of GABBR2, GABBR1
  GABBR1:GABBR2:GABA = complex of GABA, GABBR1:GABBR2
PMID: 11121889, 9872316, 9844003
Leads on, in another pathway, to: Binding of Gbeta/gamma to GIRK/Kir3 channels (in Inhibition of voltage gated Ca2+ channels via Gbeta/gamma subunits); Liganded Gi-activating GPCRs bind inactive heterotrimeric G-protein Gi (in G alpha (i) signalling events); Association of GABA B receptor with G protein beta-gamma subunits (in Inhibition of voltage gated Ca2+ channels via Gbeta/gamma subunits)

Participating genes (sub-pathways included) (39): A0A8I3RYN2, ADCY1, ADCY2, ADCY3, ADCY4, ADCY5, ADCY6, ADCY7, ADCY8, ADCY9, GABBR1, GABBR2, GNAI1, GNAI2, GNAI3, GNAL, GNAT3, GNB1, GNB2, GNB3, GNB4, GNB5, GNG11, GNG13, GNG2, GNG3, GNG4, GNG8, GNGT1, GNGT2, KCNJ10, KCNJ12, KCNJ15, KCNJ16, KCNJ2, KCNJ3, KCNJ6, KCNJ9, LOC119877015